Lus10008988.g targets
Linum usitatissimum, PlantRegMap

Targets with a motif in a conserved element (99):
Lus10037972.g, Lus10023313.g, Lus10006313.g, Lus10025239.g, Lus10008504.g, Lus10018062.g, Lus10037382.g, Lus10025966.g, Lus10034276.g, Lus10028753.g, Lus10010854.g, Lus10038005.g, Lus10023344.g, Lus10021919.g, Lus10006233.g, Lus10003934.g, Lus10004117.g, Lus10016616.g, Lus10020829.g, Lus10019148.g, Lus10029238.g, Lus10030050.g, Lus10023562.g, Lus10014356.g, Lus10032397.g,
Lus10025189.g, Lus10022752.g, Lus10027668.g, Lus10009309.g, Lus10030808.g, Lus10041206.g, Lus10029345.g, Lus10038496.g, Lus10026477.g, Lus10031296.g, Lus10011232.g, Lus10009270.g, Lus10002800.g, Lus10037456.g, Lus10010627.g, Lus10022180.g, Lus10008011.g, Lus10008379.g, Lus10003963.g, Lus10022938.g, Lus10038701.g, Lus10037985.g, Lus10015004.g, Lus10011758.g, Lus10018451.g,
Lus10023679.g, Lus10035031.g, Lus10038882.g, Lus10042397.g, Lus10006095.g, Lus10034269.g, Lus10027932.g, Lus10007287.g, Lus10034969.g, Lus10007289.g, Lus10000943.g, Lus10036645.g, Lus10029848.g, Lus10031203.g, Lus10030645.g, Lus10001851.g, Lus10013119.g, Lus10035375.g, Lus10038700.g, Lus10014135.g, Lus10027866.g, Lus10027633.g, Lus10035339.g, Lus10030301.g, Lus10006314.g,
Lus10030088.g, Lus10026984.g, Lus10004737.g, Lus10011744.g, Lus10032976.g, Lus10040448.g, Lus10017533.g, Lus10025228.g, Lus10011534.g, Lus10009697.g, Lus10024124.g, Lus10039239.g, Lus10032975.g, Lus10004708.g, Lus10021631.g, Lus10037110.g, Lus10028236.g, Lus10038446.g, Lus10029235.g, Lus10024571.g, Lus10014157.g, Lus10014266.g, Lus10034270.g, Lus10026064.g
